Regulon: WALNUT_00023624 targets
Species: Juglans regia
Database: PlantRegMap
Method: promoter scan with the factor's binding motif, no further support

Genes with the motif in their promoter (134):
WALNUT_00007283, WALNUT_00032276, WALNUT_00030723, WALNUT_00003930, WALNUT_00020476, WALNUT_00003859, WALNUT_00015103, WALNUT_00020438, WALNUT_00000268, WALNUT_00006225, WALNUT_00002264, WALNUT_00015534, WALNUT_00019026, WALNUT_00025950, WALNUT_00019919, WALNUT_00026015, WALNUT_00007547, WALNUT_00022544, WALNUT_00006681, WALNUT_00007786, WALNUT_00023647, WALNUT_00007103, WALNUT_00018793, WALNUT_00004911, WALNUT_00006734,
WALNUT_00027478, WALNUT_00012981, WALNUT_00016363, WALNUT_00017524, WALNUT_00019386, WALNUT_00004668, WALNUT_00030496, WALNUT_00003677, WALNUT_00009274, WALNUT_00009038, WALNUT_00006485, WALNUT_00027950, WALNUT_00010022, WALNUT_00028496, WALNUT_00002723, WALNUT_00026666, WALNUT_00002440, WALNUT_00026325, WALNUT_00023041, WALNUT_00031037, WALNUT_00025935, WALNUT_00025652, WALNUT_00008214, WALNUT_00024070, WALNUT_00012442,
WALNUT_00007963, WALNUT_00005709, WALNUT_00026624, WALNUT_00010873, WALNUT_00000239, WALNUT_00010772, WALNUT_00031445, WALNUT_00021257, WALNUT_00004665, WALNUT_00004077, WALNUT_00027260, WALNUT_00023251, WALNUT_00006204, WALNUT_00026458, WALNUT_00015336, WALNUT_00001844, WALNUT_00022744, WALNUT_00014687, WALNUT_00032240, WALNUT_00024461, WALNUT_00028176, WALNUT_00011793, WALNUT_00030186, WALNUT_00020254, WALNUT_00021007,
WALNUT_00029993, WALNUT_00000439, WALNUT_00020160, WALNUT_00017879, WALNUT_00013860, WALNUT_00023983, WALNUT_00015507, WALNUT_00013466, WALNUT_00009644, WALNUT_00031525, WALNUT_00031181, WALNUT_00012835, WALNUT_00019182, WALNUT_00028153, WALNUT_00022247, WALNUT_00006460, WALNUT_00001494, WALNUT_00003174, WALNUT_00018059, WALNUT_00004494, WALNUT_00007260, WALNUT_00018668, WALNUT_00018003, WALNUT_00018149, WALNUT_00005003,
WALNUT_00023301, WALNUT_00008063, WALNUT_00014277, WALNUT_00017426, WALNUT_00026941, WALNUT_00003046, WALNUT_00019324, WALNUT_00007102, WALNUT_00010719, WALNUT_00012958, WALNUT_00025386, WALNUT_00023304, WALNUT_00003010, WALNUT_00002349, WALNUT_00026462, WALNUT_00008780, WALNUT_00024562, WALNUT_00026361, WALNUT_00009407, WALNUT_00026993, WALNUT_00010263, WALNUT_00020491, WALNUT_00017262, WALNUT_00015791, WALNUT_00026638,
WALNUT_00025967, WALNUT_00013089, WALNUT_00012471, WALNUT_00020562, WALNUT_00016074, WALNUT_00018930, WALNUT_00022557, WALNUT_00000950, WALNUT_00003817
